Organism: Utricularia gibba
Source: MapMan bin assignment (PLAZA 5.0)

Genes assigned to this bin (1):
- unitig_747.g21825

MapMan bin: Protein biosynthesis > organelle machinery > plastidial ribosome > large ribosomal subunit proteome > component psRPL29
Identifier: 17.7.2.1.25
Parent bin: Protein biosynthesis > organelle machinery > plastidial ribosome > large ribosomal subunit proteome
